mRNA surveillance pathway - Desulfurococcus amylolyticus 1221n
KEGG pathway dka03015
Organism: Desulfurococcus amylolyticus 1221n (Prokaryotes > Archaea > Thermoproteota > Desulfurococcus)
The steps and any description are KEGG's general ones. This genome's genes are matched to them by orthology.
Class: Genetic Information Processing > Translation

The mRNA surveillance pathway is a quality control mechanism that detects and degrades abnormal mRNAs. These pathways include nonsense-mediated mRNA decay (NMD), nonstop mRNA decay (NSD), and no-go decay (NGD). NMD is a mechanism that eliminates mRNAs containing premature translation-termination codons (PTCs). In vertebrates, PTCs trigger efficient NMD when located upstream of an exon junction complex (EJC). Upf3, together with Upf1 and Upf2, may signal the presence of the PTC to the 5'end of the transcript, resulting in decapping and rapid exonucleolytic digestion of the mRNA. In the NSD pathway, which targets mRNAs lacking termination codons, the ribosome is believed to translate through the 3' untranslated region and stall at the end of the poly(A) tail. NSD involves an eRF3-like protein, Ski7p, which is hypothesized to bind the empty A site of the ribosome and recruit the exosome to degrade the mRNA from the 3' end. NGD targets mRNAs with stalls in translation elongation for endonucleolytic cleavage in a process involving the Dom34 and Hbs1 proteins.

Genes
  DKAM_0860: peptide chain release factor 1 [K03265]
  DKAM_1296: putative translation factor Pelota - like protein [K06965]
